AGORA2 Klebsiella oxytoca ERR2221348: Butanoate metabolism
Organism: Klebsiella oxytoca ERR2221348
9 reactions and 10 genes.
Reactions are grouped by the subsystem they have in other AGORA2 strains.

1. (S)-3-Hydroxybutanoyl-coa[c] 3-epimerase (3HBCOAE), EC 5.1.2.3
   (S)-3-hydroxybutanoyl-CoA(4-) <-> (R)-3-hydroxybutanoyl-CoA(4-)  (cytoplasm)
   Genes: ERR2221348.contigs.RAST.CDS.1125 or ERR2221348.contigs.RAST.CDS.5261

2. Acetyl-CoA:acetoacetyl-CoA transferase, reversible (ACACCTr), EC 2.8.3.8
   Acetoacetyl-CoA + Acetate <-> Acetoacetate + Acetyl-CoA  (cytoplasm)
   Genes: unknown gene and ERR2221348.contigs.RAST.CDS.1020

3. acetoin dehydrogenase complex (ACTNDH), EC 2.3.1.190
   (R)-Acetoin + Coenzyme A + Nicotinamide adenine dinucleotide <-> Acetaldehyde + Acetyl-CoA + proton + Nicotinamide adenine dinucleotide - reduced  (cytoplasm)

4. Acetyl-CoA:butyrate-CoA transferase, reversible (BUTCTr), EC 2.8.3.8
   Acetate + Butanoyl-CoA <-> Acetyl-CoA + Butyrate  (cytoplasm)
   Genes: ERR2221348.contigs.RAST.CDS.1020 and unknown gene

5. acetolactate decarboxylase (ACLDC), EC 4.1.1.5
   (S)-2-Acetolactate + proton -> (R)-Acetoin + Carbon dioxide  (cytoplasm)
   Genes: ERR2221348.contigs.RAST.CDS.3917

6. R R butanediol dehydrogenase (BTDD_RR), EC 1.1.1.4
   R R 2 3 Butanediol + Nicotinamide adenine dinucleotide <-> (R)-Acetoin + proton + Nicotinamide adenine dinucleotide - reduced  (cytoplasm)
   Genes: ERR2221348.contigs.RAST.CDS.3915

7. acyl-CoA dehydrogenase (butanoyl-CoA) (ACOAD1), EC 1.3.8.1
   crotonoyl-CoA(4-) + proton + Nicotinamide adenine dinucleotide - reduced <-> Butanoyl-CoA + Nicotinamide adenine dinucleotide  (cytoplasm)
   Genes: ERR2221348.contigs.RAST.CDS.3883 or ERR2221348.contigs.RAST.CDS.433

8. malate decarboxylating oxidoreductase (decarboxylating) (MALDDH), EC 1.1.1.83
   D-Malate + Nicotinamide adenine dinucleotide -> Carbon dioxide + Nicotinamide adenine dinucleotide - reduced + Pyruvate  (cytoplasm)
   Genes: ERR2221348.contigs.RAST.CDS.2419 and ERR2221348.contigs.RAST.CDS.2419

9. succinate-semialdehyde dehydrogenase (NAD), reversible (SSALxr), EC 1.2.1.16, 1.2.1.24
   Water + Nicotinamide adenine dinucleotide + Succinic semialdehyde <-> 2 proton + Nicotinamide adenine dinucleotide - reduced + Succinate  (cytoplasm)
   Genes: ERR2221348.contigs.RAST.CDS.1269 or ERR2221348.contigs.RAST.CDS.4195

Genes: ERR2221348.contigs.RAST.CDS.1125, ERR2221348.contigs.RAST.CDS.5261, ERR2221348.contigs.RAST.CDS.1020, ERR2221348.contigs.RAST.CDS.3917, ERR2221348.contigs.RAST.CDS.3883, ERR2221348.contigs.RAST.CDS.433, ERR2221348.contigs.RAST.CDS.3915, ERR2221348.contigs.RAST.CDS.2419, ERR2221348.contigs.RAST.CDS.1269, ERR2221348.contigs.RAST.CDS.4195